Heme O biosynthesis in Chitinophaga japonensis

Class: Porphyrin-containing compound metabolism. Proteins placed by automatic annotation (unreviewed entries).

Sub-pathway: heme O from protoheme
Step 1 of 1: heme o synthase (EC 2.5.1.141). Genes: ctaB (LX66_0866, A0A562TD60)
  heme b + (2E,6E)-farnesyl diphosphate + H2O = Fe(II)-heme o + diphosphate [RHEA:28070]
